# RNA biosynthesis > transcriptional regulation > NIN-like  transcription factor superfamily > transcription factor (NLP)

Organism: Spirodela polyrhiza
Source: MapMan bin assignment (PLAZA 5.0)

Genes assigned to this bin (4):
Spipo17G0032300, Spipo13G0014600, Spipo14G0026000, Spipo11G0046200

Identifier: 15.5.6.2
Parent bin: RNA biosynthesis > transcriptional regulation > NIN-like  transcription factor superfamily
